A KEGG organism pathway
Organism: Scomber scombrus (Atlantic mackerel) (Eukaryotes > Animals > Fishes > other Teleostei)
Genes are placed on KEGG's reference pathway by orthology. The organism may not use every step.

Interactions and regulation (reference wiring, genes placed by orthology):
* lamc3 group (lamc3, lamb4, lama1, lama2, lama4, lamb1a, lamb1b, lamb2l, lamb2, lamb3, lamc1, lamc2, 133991283 [LAMA3_5]) activates itga3b/133999530 [ITGA3].
* fn1a/133984765 [FN1] activates itga5/133977574 [ITGA5].
* fn1a/133984765 [FN1] activates itgav.
* col1a2 group (col1a2, col1a1a, col1a1b, col2a1b, col2a1a, col4a4, col4a2, col4a1, col4a5, col4a6, col9a1a, col9a3, col9a1b, col9a2, 133990838 [COL4A], 133995951 [COL9A]) activates itga1.
* lamc3 group activates itga1.
* col1a2 group activates itga2.2.
* lamc3 group activates itga2.2.
* chad activates itga2.2.
* reln activates itga3b/133999530 [ITGA3].
* thbs3a group (thbs3a, thbs4a, comp, thbs2a, thbs4b, thbs1b, 134003469 [THBS2S], 134000500 [THBS1]) activates itga3b/133999530 [ITGA3].
* lamc3 group activates itga6a/133990248 [ITGA6].
* 133995999 [TN] activates itga9.
* 133987910 [C3] group (133987910 [C3], 133987932 [C3], 133987954 [C3], 134001360 [C3]) activates the complex of 134002933 [ITGAM] + itgb2.
* fga/fgb/fgg activates the complex of 134002933 [ITGAM] + itgb2.
* fn1a/133984765 [FN1] activates itga8.
* vtna/vtnb activates itga8.
* 133995999 [TN] activates itga8.
* fbn1 activates itga5/133977574 [ITGA5].
* thbs3a group activates itga5/133977574 [ITGA5].
* vtna/vtnb activates itgav.
* vtna/vtnb activates the complex of itgav + itgb3a/134003060 [ITGB3].
* fn1a/133984765 [FN1] activates the complex of itgav + itgb3a/134003060 [ITGB3].
* vwf activates the complex of itgav + itgb3a/134003060 [ITGB3].
* col1a2 group activates itga10.
* col1a2 group activates itga11a.
* lamc3 group activates itga7.
* lamc3 group activates the complex of itga6a/133990248 [ITGA6] + itgb4.
* fn1a/133984765 [FN1] activates itga4.
* fn1a/133984765 [FN1] activates itga4.
* thbs3a group activates itga4.
* 133987910 [C3] group activates itgb2.
* fga/fgb/fgg activates itgb2.
* fga/fgb/fgg activates itgb2.
* The complex of npnta/134006102 [NPNT] + frem2b/frem1a/133994434 [FREM1_2] + fras1 activates itga8.
* fn1a/133984765 [FN1] activates itgb3a/134003060 [ITGB3].
* vwf activates itgb3a/134003060 [ITGB3].
* thbs3a group activates itgb3a/134003060 [ITGB3].
* fga/fgb/fgg activates itgb3a/134003060 [ITGB3].
* thbs3a group activates the complex of itgav + itgb3a/134003060 [ITGB3].
* vtna/vtnb activates the complex of itgav + itgb5.
* fga/fgb/fgg activates the complex of itgav + itgb3a/134003060 [ITGB3].
* tgfb1a activates the complex of itgav + itgb5.
* fn1a/133984765 [FN1] activates itgb2.
* vtna/vtnb activates itgb3a/134003060 [ITGB3].
* fn1a/133984765 [FN1] activates the complex of itgb6 + itgav.
* 133995999 [TN] activates the complex of itgb6 + itgav.
* fn1a/133984765 [FN1] activates the complex of itgb8 + itgav.
* tgfb1a activates the complex of itgb6 + itgav.
* tgfb1a activates the complex of itgb8 + itgav.
* chad group (lamc3, chad, col1a2, col1a1a, col1a1b, col2a1b, col2a1a, col4a4, col4a2, col4a1, col4a5, col4a6, col9a1a, col9a3, col9a1b, col9a2, thbs3a, thbs4a, comp, thbs2a, thbs4b, frem2b, frem1a, fbn1, fga, fgb, fgg, lamb4, fn1a, npnta, lama1, lama2, lama4, lamb1a, lamb1b, lamb2l, lamb2, lamb3, lamc1, lamc2, reln, tgfb1a, thbs1b, vtna, vtnb, vwf, fras1, 133990838 [COL4A], 133995951 [COL9A], 134003469 [THBS2S], 133994434 [FREM1_2], 133984765 [FN1], 134006102 [NPNT], 133995999 [TN], 133991283 [LAMA3_5], 134000500 [THBS1], 133987910 [C3], 133987932 [C3], 133987954 [C3], 134001360 [C3], si:busm1-71b9.3, 133992260 [CDH1], 133992370 [CDH1]) activates the complex of itgb2 group (itgb2, itgb3a, itgb4, itgb5, itgb6, itgb8, 134003060 [ITGB3]) + itga11a group (itga11a, itga6a, itga1, itga2.2, itga3b, itga4, itga5, itga7, itga9, zmp:0000001082, itgav, itga10, itga8, 133990248 [ITGA6], 133999530 [ITGA3], 133977574 [ITGA5], 134002933 [ITGAM]).
* The complex of itgb2 group + itga11a group activates flna/flnba, tln2b/tln2a/tln1, 134003527 [VCL], actn4/actn1, fermt2/fermt1/fermt3b, the complex of parvaa/parvb/parvg + ilk/133980327 [ILK], ptk2aa/133983700 [PTK2] and src/133976995 [SRC].
* 134003527 [VCL] activates actb1/actb2/133978618 [ACTB_G1].
* tln2b/tln2a/tln1 activates actb1/actb2/133978618 [ACTB_G1].
* flna/flnba activates actb1/actb2/133978618 [ACTB_G1].
* The complex of parvaa/parvb/parvg + ilk/133980327 [ILK] activates actb1/actb2/133978618 [ACTB_G1] and arhgef6.
* arhgef6 activates rac2 group (rac2, rac3a, rac3b, 134000240 [RAC1], 134003717 [RAC1]) and cdc42l/133977926 [CDC42].
* cdc42l/133977926 [CDC42] indirectly activates actb1/actb2/133978618 [ACTB_G1].
* rac2 group indirectly activates actb1/actb2/133978618 [ACTB_G1].
* actn4/actn1 activates actb1/actb2/133978618 [ACTB_G1].
* src/133976995 [SRC] activates pik3r3b group (pik3r3b, pik3r2, pik3r1, pik3cb, pik3cd, 133985226 [PIK3R1_2_3], 133990266 [PIK3R1_2_3], 133985197 [PIK3CA_B_D], 133990437 [PIK3CA_B_D]).
* pik3r3b group indirectly activates akt2 group (akt2, akt3a, akt3b, akt1, 133994601 [AKT]).
* akt2 group activates mtor by phosphorylation.
* ptk2aa/133983700 [PTK2] activates pik3r3b group.
* ilk/133980327 [ILK] inhibits gsk3ba by phosphorylation.
* ilk/133980327 [ILK] activates akt2 group by phosphorylation.
* gsk3ba inhibits ctnnb1/133996015 [CTNNB1] by phosphorylation.
* ctnnb1/133996015 [CTNNB1] indirectly activates ccnd1 group (ccnd1, ccnd2a, ccndx, ccnd3, 133982032 [CCND1], 134004506 [CCND2]).
* egf group (egf, vegfd, vegfc, hgfb, hgfa, igf3, pdgfab, pdgfba, pgfa, pgfb, pdgfd, pdgfc, vegfaa, vegfba, vegfab, 133976579 [VEGFC_D], 133986595 [PDGFA]) activates egfra group (egfra, erbb2, kdrl, flt1, flt4, igf1ra, igf1rb, kdr, met, pdgfra, pdgfrb, 133993700 [PDGFRB]).

Genes:
* pik3cb (133980176): (RefSeq) phosphatidylinositol 4,5-bisphosphate 3-kinase catalytic subunit beta isoform [K00922; EC 2.7.1.153]
* 133985197: LOW QUALITY PROTEIN: phosphatidylinositol 4,5-bisphosphate 3-kinase catalytic subunit alpha isoform-like [K00922; EC 2.7.1.153]
* pik3cd (133987338): (RefSeq) phosphatidylinositol 4,5-bisphosphate 3-kinase catalytic subunit delta isoform [K00922; EC 2.7.1.153]
* 133990437: phosphatidylinositol 4,5-bisphosphate 3-kinase catalytic subunit alpha isoform [K00922; EC 2.7.1.153]
* ctnnb1 (133983055): catenin beta 1 [K02105]
* 133996015: catenin beta 1 [K02105]
* 133985226: phosphoinositide-3-kinase regulatory subunit alpha/beta/delta [K02649]
* pik3r3b (133985335): phosphoinositide-3-kinase regulatory subunit alpha/beta/delta [K02649]
* 133990266: phosphoinositide-3-kinase regulatory subunit alpha/beta/delta [K02649]
* pik3r2 (133991247): phosphoinositide-3-kinase regulatory subunit alpha/beta/delta [K02649]
* pik3r1 (133995331): phosphoinositide-3-kinase regulatory subunit alpha/beta/delta [K02649]
* gsk3ba (133993219): (RefSeq) glycogen synthase kinase-3 beta isoform X1 [K03083; EC 2.7.11.26]
* vwf (133981477): von Willebrand factor [K03900]
* fga (134006099): fibrinogen alpha chain [K03903]
* fgb (134006110): fibrinogen beta chain [K03904]
* fgg (133994483): fibrinogen gamma chain [K03905]
* 133987910: complement C3-like isoform X1 [K03990]
* 133987932: complement C3-like isoform X1 [K03990]
* 133987954: LOW QUALITY PROTEIN: complement C3-like [K03990]
* 134001360: complement C3-like [K03990]
* egf (133986389): epidermal growth factor [K04357]
* 133986595: platelet-derived growth factor subunit A [K04359]
* pdgfab (133999545): platelet-derived growth factor subunit A [K04359]
* egfra (133990959): (RefSeq) epidermal growth factor receptor [K04361; EC 2.7.10.1]
* pdgfra (133984808): (RefSeq) platelet-derived growth factor receptor alpha [K04363; EC 2.7.10.1]
* 134000240: ras-related C3 botulinum toxin substrate 1-like [K04392]
* 134003717: ras-related C3 botulinum toxin substrate 1 [K04392]
* 133977926: cell division control protein 42 homolog [K04393]
* cdc42l (133982984): cell division cycle 42, like [K04393]
* flna (133987248): filamin-A [K04437]
* akt2 (133980928): (RefSeq) RAC-beta serine/threonine-protein kinase [K04456; EC 2.7.11.1]
* akt3a (133991592): (RefSeq) RAC-gamma serine/threonine-protein kinase [K04456; EC 2.7.11.1]
* 133994601: RAC-beta serine/threonine-protein kinase-like [K04456; EC 2.7.11.1]
* akt3b (133999908): (RefSeq) RAC-gamma serine/threonine-protein kinase [K04456; EC 2.7.11.1]
* akt1 (134000389): (RefSeq) RAC-alpha serine/threonine-protein kinase [K04456; EC 2.7.11.1]
* ccnd1 (133980321): G1/S-specific cyclin-D1 [K04503]
* 133982032: G1/S-specific cyclin-D1 [K04503]
* thbs3a (133977043): thrombospondin 2/3/4/5 [K04659]
* thbs4a (133978672): thrombospondin 2/3/4/5 [K04659]
* comp (133985319): thrombospondin 2/3/4/5 [K04659]
* thbs2a (133991657): thrombospondin 2/3/4/5 [K04659]
* thbs4b (133994870): thrombospondin 2/3/4/5 [K04659]
* 134003469: thrombospondin 2/3/4/5 [K04659]
* erbb2 (134003891): (RefSeq) receptor tyrosine-protein kinase erbB-2 isoform X1 [K05083; EC 2.7.10.1]
* igf1ra (133981457): (RefSeq) insulin-like growth factor 1a receptor [K05087; EC 2.7.10.1]
* igf1rb (134001970): (RefSeq) insulin-like growth factor 1b receptor [K05087; EC 2.7.10.1]
* pdgfrb (133986117): (RefSeq) platelet-derived growth factor receptor beta [K05089; EC 2.7.10.1]
* 133993700: platelet-derived growth factor receptor beta-like isoform X1 [K05089; EC 2.7.10.1]
* kdrl (133986132): (RefSeq) vascular endothelial growth factor receptor kdr-like [K05096; EC 2.7.10.1]
* flt1 (134002615): (RefSeq) vascular endothelial growth factor receptor 1 [K05096; EC 2.7.10.1]
* flt4 (133985813): (RefSeq) vascular endothelial growth factor receptor 3 [K05097; EC 2.7.10.1]
* kdr (133984583): (RefSeq) vascular endothelial growth factor receptor 2 isoform X1 [K05098; EC 2.7.10.1]
* met (133982424): (RefSeq) hepatocyte growth factor receptor [K05099; EC 2.7.10.1]
* vegfaa (133983237): vascular endothelial growth factor A [K05448]
* vegfba (133985466): vascular endothelial growth factor A [K05448]
* vegfab (133997212): vascular endothelial growth factor A [K05448]
* 133976579: vascular endothelial growth factor C/D [K05449]
* vegfd (133979961): vascular endothelial growth factor C/D [K05449]
* vegfc (133993932): vascular endothelial growth factor C/D [K05449]
* pdgfd (133980746): platelet derived growth factor C/D [K05450]
* pdgfc (133986066): platelet derived growth factor C/D [K05450]
* igf3 (133987233): insulin-like growth factor 1 [K05459]
* hgfb (133982100): hepatocyte growth factor [K05460]
* hgfa (134004589): hepatocyte growth factor [K05460]
* lamc1 (133991094): laminin, gamma 1 [K05635]
* lamb1a (133981805): laminin, beta 1 [K05636]
* lamb1b (134004833): laminin, beta 1 [K05636]
* lama1 (133976809): laminin, alpha 1/2 [K05637]
* lama2 (133997381): laminin, alpha 1/2 [K05637]
* si:busm1-71b9.3 (133992259): cadherin 1, type 1, E-cadherin [K05689]
* 133992260: cadherin 1, type 1, E-cadherin [K05689]
* 133992370: cadherin 1, type 1, E-cadherin [K05689]
* 133978618: actin, non-muscle 6.2 [K05692]
* actb1 (133995158): (RefSeq) actin, cytoplasmic 1 [K05692]
* actb2 (133999229): (RefSeq) actin, cytoplasmic 2 [K05692]
* actn4 (133980341): actinin alpha 1/4 [K05699]
* actn1 (134000671): actinin alpha 1/4 [K05699]
* 134003527: vinculin [K05700]
* 133976995: proto-oncogene tyrosine-protein kinase Src-like isoform X1 [K05704; EC 2.7.10.2]
* src (133987409): (RefSeq) proto-oncogene tyrosine-protein kinase Src [K05704; EC 2.7.10.2]
* 133984765: fibronectin 1 [K05717]
* fn1a (133992548): fibronectin 1 [K05717]
* zmp:0000001082 (133996111): integrin alpha L [K05718]
* 133983700: focal adhesion kinase 1-like isoform X1 [K05725; EC 2.7.10.2]
* ptk2aa (133996974): (RefSeq) protein tyrosine kinase 2aa [K05725; EC 2.7.10.2]
* arhgef6 (133986111): Rho guanine nucleotide exchange factor 6 [K05729]
* col1a2 (133996656): collagen type I alpha [K06236]
* col1a1a (133999778): collagen type I alpha [K06236]
* col1a1b (134003045): collagen type I alpha [K06236]
* col4a4 (133981122): collagen type IV alpha [K06237]
* 133990838: collagen type IV alpha [K06237]
* col4a2 (133993208): collagen type IV alpha [K06237]
* col4a1 (133993209): collagen type IV alpha [K06237]
* col4a5 (134005911): collagen type IV alpha [K06237]
* col4a6 (134006317): collagen type IV alpha [K06237]
* 133991283: laminin subunit alpha-3-like isoform X1 [K06240]
* lama4 (133997847): laminin, alpha 4 [K06241]
* lamb2l (133987377): laminin, beta 2 [K06243]
* lamb2 (133987835): laminin, beta 2 [K06243]
* lamb3 (133977430): laminin, beta 3 [K06244]
* lamb4 (133981800): laminin, beta 4 [K06245]
* lamc2 (133990151): laminin, gamma 2 [K06246]
* lamc3 (133995163): laminin, gamma 3 [K06247]
* chad (134003319): chondroadherin [K06248]
* reln (133982052): reelin [K06249; EC 3.4.21.-]
* vtna (133980232): vitronectin [K06251]
* vtnb (133993906): vitronectin [K06251]
* 133995999: tenascin isoform X1 [K06252]
* tln2b (133981720): talin [K06271]
* tln2a (133982123): talin [K06271]
* tln1 (133994862): talin [K06271]
* 133980327: integrin-linked protein kinase [K06272; EC 2.7.11.1]
* ilk (133993776): (RefSeq) integrin-linked protein kinase [K06272; EC 2.7.11.1]
* parvaa (133981483): parvin [K06275]
* parvb (133982028): parvin [K06275]
* parvg (133982413): parvin [K06275]
* 134002933: integrin alpha-M-like [K06461]
* itgb2 (133992540): integrin beta 2 [K06464]
* itga1 (133995513): integrin alpha 1 [K06480]
* itga2.2 (133979377): integrin alpha 2 [K06481]
* 133999530: integrin alpha 3 [K06482]
* itga3b (134003273): integrin alpha 3 [K06482]
* itga4 (133993428): integrin alpha 4 [K06483]
* 133977574: integrin alpha 5 [K06484]
* itga5 (133988400): integrin alpha 5 [K06484]
* 133990248: integrin alpha-6-like isoform X1 [K06485]
* itga6a (133993180): integrin alpha-6 [K06485]
* itgav (133993427): integrin alpha V [K06487]
* itgb3a (133999003): integrin beta 3 [K06493]
* 134003060: integrin beta 3 [K06493]
* itgb4 (134003096): integrin beta 4 [K06525]
* itga7 (134005493): integrin alpha 7 [K06583]
* itga8 (133983341): integrin alpha 8 [K06584]
* itga9 (133991607): integrin alpha 9 [K06585]
* itga10 (133984109): integrin alpha 10 [K06586]
* itga11a (133985475): integrin alpha 11 [K06587]
* itgb5 (133993013): integrin beta 5 [K06588]
* itgb6 (133977863): integrin beta 6 [K06589]
* itgb8 (133996730): integrin beta 8 [K06591]
* npnta (133992752): nephronectin [K06824]
* 134006102: nephronectin [K06824]
* fbn1 (133985156): fibrillin 1 [K06825]
* mtor (133987239): (RefSeq) serine/threonine-protein kinase mTOR isoform X1 [K07203; EC 2.7.11.1]
* rac2 (133996807): Ras-related C3 botulinum toxin substrate 2 [K07860]
* rac3a (134000175): Ras-related C3 botulinum toxin substrate 3 [K07861]
* rac3b (134003761): Ras-related C3 botulinum toxin substrate 3 [K07861]
* col9a1a (133986981): collagen type IX alpha [K08131]
* col9a3 (133987218): collagen type IX alpha [K08131]
* col9a1b (133992291): collagen type IX alpha [K08131]
* col9a2 (133995940): collagen type IX alpha [K08131]
* 133995951: collagen type IX alpha [K08131]
* ccnd2a (133981573): G1/S-specific cyclin-D2 [K10151]
* ccndx (133999288): G1/S-specific cyclin-D2 [K10151]
* 134004506: G1/S-specific cyclin-D2 [K10151]
* ccnd3 (134003924): G1/S-specific cyclin-D3 [K10152]
* tgfb1a (133980254): transforming growth factor beta-1 [K13375]
* thbs1b (133997488): thrombospondin 1 [K16857]
* 134000500: thrombospondin 1 [K16857]
* pgfa (133997795): placenta growth factor [K16859]
* pgfb (134000993): placenta growth factor [K16859]
* fermt1 (133997563): kindlin 1 [K17082]
* fermt2 (134000539): kindlin 2 [K17083]
* fermt3b (133985828): kindlin 3 [K17084]
* pdgfba (133993151): platelet-derived growth factor subunit B [K17386]
* col2a1b (133977446): collagen type II alpha [K19719]
* col2a1a (133987283): collagen type II alpha [K19719]
* fras1 (133979420): extracelluar matrix protein FRAS1 [K23379]
* frem2b (133980881): FRAS1-related extracelluar matrix protein 1/2 [K23380]
* 133994434: FRAS1-related extracelluar matrix protein 1/2 [K23380]
* frem1a (134006354): FRAS1-related extracelluar matrix protein 1/2 [K23380]
* flnba (133978207): filamin-B [K27392]

The pathway described above: Integrin signaling - Scomber scombrus (Atlantic mackerel)
KEGG pathway ssco04518
